One subsystem of EMBL GEMs Noviherbaspirillum autotrophicum TSA66, a genome-scale metabolic model of Noviherbaspirillum autotrophicum TSA66: 77 reactions and 4 genes.
The model file names no subsystems; reactions are grouped by the subsystem or pathway that their identifiers have in BiGG, VMH, KEGG or MetaCyc, so a group may be only a fragment of its pathway.

reaction | equation | compartment | EC | gene rule | PMID
(R)-Propane-1,2-diol transport via diffusion (extracellular to periplasm) | (R)-Propane-1,2-diol [extracellular space] ⇌ (R)-Propane-1,2-diol [periplasm] | several | - | - | -
5-Dehydro-D-gluconate transport via diffusion (extracellular to periplasm) | 5-Dehydro-D-gluconate [extracellular space] ⇌ 5-Dehydro-D-gluconate [periplasm] | several | - | - | -
Acetate transport via diffusion (extracellular to periplasm) | Acetate [extracellular space] ⇌ Acetate [periplasm] | several | - | WP_052452449.1 or WP_094299056.1 | -
Adenine transport via diffusion (extracellular to periplasm) | Adenine [extracellular space] ⇌ Adenine [periplasm] | several | - | - | -
D-alanyl-D-alanine (DalaDala) transport via diffusion (extracellular to periplasm) | D-Alanyl-D-alanine [extracellular space] ⇌ D-Alanyl-D-alanine [periplasm] | several | - | - | -
L-arabinose transport via diffusion (extracellular to periplasm) | L-Arabinose [extracellular space] ⇌ L-Arabinose [periplasm] | several | - | - | -
Arsenite transport via diffusion (extracellular to periplasm) | Arsenite [extracellular space] ⇌ Arsenite [periplasm] | several | - | - | -
Butanesulfonate transport via diffusion (extracellular to periplasm) | Butanesulfonate [extracellular space] ⇌ Butanesulfonate [periplasm] | several | - | WP_052452449.1 or WP_094299056.1 | -
Butyrate transport via diffusion (extracellular to periplasm) | Butyrate (n-C4:0) [extracellular space] ⇌ Butyrate (n-C4:0) [periplasm] | several | - | WP_052452449.1 or WP_094299056.1 | -
Calcium (Ca+2) transport via diffusion (extracellular to periplasm) | Calcium [extracellular space] ⇌ Calcium [periplasm] | several | 3.6.3.8 | WP_052452449.1 or WP_094299056.1 | -
Cadmium (Cd+2) transport via diffusion (extracellular to periplasm) | Cadmium [extracellular space] ⇌ Cadmium [periplasm] | several | - | WP_052452449.1 or WP_094299056.1 | -
Chloride (Cl-1) transport via diffusion (extracellular to periplasm) | Chloride [extracellular space] ⇌ Chloride [periplasm] | several | - | WP_052452449.1 or WP_094299056.1 | -
CO2 transport via diffusion (extracellular to periplasm) | CO2 [extracellular space] ⇌ CO2 [periplasm] | several | - | WP_052452449.1 or WP_094299056.1 | -
Cobalt (Co+2) transport via diffusion (extracellular to periplasm) | Co2+ [extracellular space] ⇌ Co2+ [periplasm] | several | - | WP_052452449.1 or WP_094299056.1 | -
Copper (Cu+2) transport via diffusion (extracellular to periplasm) | Cu2+ [extracellular space] ⇌ Cu2+ [periplasm] | several | - | WP_052452449.1 or WP_094299056.1 | -
D-Alanine transport via diffusion (extracellular to periplasm) | D-Alanine [extracellular space] ⇌ D-Alanine [periplasm] | several | - | - | -
D-arabinose transport via diffusion (extracellular to periplasm) | D Arabinose [extracellular space] ⇌ D Arabinose [periplasm] | several | - | - | -
Decanoate transport via diffusion (extracellular to periplasm) | Decanoate (n-C10:0) [extracellular space] ⇌ Decanoate (n-C10:0) [periplasm] | several | - | - | -
D-lactate transport via diffusion (extracellular to periplasm) | D-Lactate [extracellular space] ⇌ D-Lactate [periplasm] | several | - | - | -
Ethanesulfonate transport via diffusion (extracellular to periplasm) | Ethanesulfonate [extracellular space] ⇌ Ethanesulfonate [periplasm] | several | - | WP_052452449.1 or WP_094299056.1 | -
Ethanol transport via diffusion (extracellular to periplasm) | Ethanol [extracellular space] ⇌ Ethanol [periplasm] | several | - | WP_052452449.1 or WP_094299056.1 | -
Iron (II) transport via diffusion (extracellular to periplasm) | Fe2+ [extracellular space] ⇌ Fe2+ [periplasm] | several | - | WP_052452449.1 or WP_094299056.1 | -
Iron (III) transport via diffusion (extracellular to periplasm) | Fe3+ [extracellular space] ⇌ Fe3+ [periplasm] | several | - | WP_052452449.1 or WP_094299056.1 | -
Formamide transport via diffusion extracellular to periplasm | Formamide [extracellular space] ⇌ Formamide [periplasm] | several | - | - | -
Formate transport via diffusion (extracellular to periplasm) | Formate [extracellular space] ⇌ Formate [periplasm] | several | - | WP_052452449.1 or WP_094299056.1 | -
Fumarate transport via diffusion (extracellular to periplasm) | Fumarate [extracellular space] ⇌ Fumarate [periplasm] | several | - | - | -
Glycero-3-phosphoethanolamine transport via diffusion (extracellular to periplasm) | Sn-Glycero-3-phosphoethanolamine [extracellular space] ⇌ Sn-Glycero-3-phosphoethanolamine [periplasm] | several | - | - | -
Glucose transport via diffusion (extracellular to periplasm) | D-Glucose [extracellular space] ⇌ D-Glucose [periplasm] | several | - | - | -
D-glucuronat transport via diffusion (extracellular to periplasm) | D-Glucuronate [extracellular space] ⇌ D-Glucuronate [periplasm] | several | - | WP_052452449.1 or WP_094299056.1 | -
L-glutamine transport via diffusion (extracellular to periplasm) | L-Glutamine [extracellular space] ⇌ L-Glutamine [periplasm] | several | - | - | -
Glycerol transport via diffusion (extracellular to periplasm) | Glycerol [extracellular space] ⇌ Glycerol [periplasm] | several | - | WP_052452449.1 or WP_094299056.1 | -
H2O transport via diffusion (extracellular to periplasm) | H2O [extracellular space] ⇌ H2O [periplasm] | several | - | WP_040041531.1 or WP_052452449.1 or WP_084199384.1 or WP_094299056.1 (can also be spontaneous) | -
Hydrogen transport via diffusion (extracellular to periplasm) | H2 [extracellular space] ⇌ H2 [periplasm] | several | - | WP_052452449.1 or WP_094299056.1 | -
L-histidine transport via diffusion (extracellular to periplasm) | L-Histidine [extracellular space] ⇌ L-Histidine [periplasm] | several | - | - | -
Proton transport via diffusion (extracellular to periplasm) | H+ [extracellular space] ⇌ H+ [periplasm] | several | - | WP_052452449.1 or WP_094299056.1 | -
Hypoxanthine transport via diffusion (extracellular to periplasm) | Hypoxanthine [extracellular space] ⇌ Hypoxanthine [periplasm] | several | - | WP_052452449.1 or WP_094299056.1 | -
L-isoleucine transport via diffusion (extracellular to periplasm) | L-Isoleucine [extracellular space] ⇌ L-Isoleucine [periplasm] | several | - | WP_052452449.1 or WP_094299056.1 | -
Isethionate transport via diffusion (extracellular to periplasm) | Isethionic acid [extracellular space] ⇌ Isethionic acid [periplasm] | several | - | WP_052452449.1 or WP_094299056.1 | -
Potassium transport via diffusion (extracellular to periplasm) | Potassium [extracellular space] ⇌ Potassium [periplasm] | several | - | WP_052452449.1 or WP_094299056.1 | -
L-leucine transport via diffusion (extracellular to periplasm) | L-Leucine [extracellular space] ⇌ L-Leucine [periplasm] | several | - | WP_052452449.1 or WP_094299056.1 | -
L-lactate transport via diffusion (extracellular to periplasm) | L-Lactate [extracellular space] ⇌ L-Lactate [periplasm] | several | - | - | -
L-lysine transport via diffusion (extracellular to periplasm) | L-Lysine [extracellular space] ⇌ L-Lysine [periplasm] | several | - | WP_052452449.1 or WP_094299056.1 | -
D-Malate transport via diffusion (extracellular to periplasm) | D-Malate [extracellular space] ⇌ D-Malate [periplasm] | several | - | - | -
Methanol transport via diffusion (extracellular to periplasm) | Methanol [extracellular space] ⇌ Methanol [periplasm] | several | - | WP_052452449.1 or WP_094299056.1 | -
Magnesium (Mg+2) transport via diffusion (extracellular to periplasm) | Magnesium [extracellular space] ⇌ Magnesium [periplasm] | several | - | WP_052452449.1 or WP_094299056.1 | -
Manganese (Mn+2) transport via diffusion (extracellular to periplasm) | Mn2+ [extracellular space] ⇌ Mn2+ [periplasm] | several | - | WP_052452449.1 or WP_094299056.1 | -
Molybdate transport via diffusion (extracellular to periplasm) | Molybdate [extracellular space] ⇌ Molybdate [periplasm] | several | - | WP_052452449.1 or WP_094299056.1 | -
Methanesulfonate transport via diffusion (extracellular to periplasm) | Methanesulfonate [extracellular space] ⇌ Methanesulfonate [periplasm] | several | - | WP_052452449.1 or WP_094299056.1 | -
Nitrious oxide transport via diffusion (extracellular to periplasm) | Nitrous oxide [extracellular space] ⇌ Nitrous oxide [periplasm] | several | - | - | -
Sodium transport via diffusion (extracellular to periplasm) | Sodium [extracellular space] ⇌ Sodium [periplasm] | several | - | WP_052452449.1 or WP_094299056.1 | -
Ammonia transport via diffusion (extracellular to periplasm) | Ammonium [extracellular space] ⇌ Ammonium [periplasm] | several | - | WP_052452449.1 or WP_094299056.1 (can also be spontaneous) | -
Nickel transport via diffusion (extracellular to periplasm) | Nickel [extracellular space] ⇌ Nickel [periplasm] | several | - | WP_052452449.1 or WP_094299056.1 | -
Nitrite transport via diffusion (extracellular to periplasm) | Nitrite [extracellular space] ⇌ Nitrite [periplasm] | several | - | WP_052452449.1 or WP_094299056.1 | -
Nitrate transport via diffusion (extracellular to periplasm) | Nitrate [extracellular space] ⇌ Nitrate [periplasm] | several | - | WP_052452449.1 or WP_094299056.1 | -
Oxaloacetate transport via diffusion extracellular to periplasm | Oxaloacetate [extracellular space] ⇌ Oxaloacetate [periplasm] | several | 5.3.2.2 | - | -
Octanoate transport via diffusion (extracellular to periplasm) | Octanoate (n-C8:0) [extracellular space] ⇌ Octanoate (n-C8:0) [periplasm] | several | - | - | -
Orotate transport via diffusion (extracellular to periplasm) | Orotate [extracellular space] ⇌ Orotate [periplasm] | several | - | - | -
L-phenylalanine transport via diffusion (extracellular to periplasm) | L-Phenylalanine [extracellular space] ⇌ L-Phenylalanine [periplasm] | several | - | - | -
Phosphate transport via diffusion (extracellular to periplasm) | Phosphate [extracellular space] ⇌ Phosphate [periplasm] | several | - | WP_052452449.1 or WP_094299056.1 | -
Propionate transport via diffusion | Propionate (n-C3:0) [extracellular space] ⇌ Propionate (n-C3:0) [periplasm] | several | - | WP_052452449.1 or WP_094299056.1 | -
3-phenylpropionate transport via diffusion (extracellular to periplasm) | Phenylpropanoate [extracellular space] ⇌ Phenylpropanoate [periplasm] | several | - | - | -
L-Prolinylglycine transport via diffusion (extracellular to periplasm) | L-Prolinylglycine [extracellular space] ⇌ L-Prolinylglycine [periplasm] | several | - | - | -
L-proline transport via diffusion (extracellular to periplasm) | L-Proline [extracellular space] ⇌ L-Proline [periplasm] | several | - | - | -
Putrescine transport via diffusion (extracellular to periplasm) | Putrescine [extracellular space] ⇌ Putrescine [periplasm] | several | - | - | -
Pyruvate transport via diffusion (extracellular to periplasm) | Pyruvate [extracellular space] ⇌ Pyruvate [periplasm] | several | - | WP_052452449.1 or WP_094299056.1 | -
Sulfite transport via diffusion (extracellular to periplasm) | Sulfite [extracellular space] ⇌ Sulfite [periplasm] | several | - | WP_052452449.1 or WP_094299056.1 | -
Sulfate transport via diffusion (extracellular to periplasm) | Sulfate [extracellular space] ⇌ Sulfate [periplasm] | several | - | WP_052452449.1 or WP_094299056.1 | -
Spermidine transport via diffusion (extracellular to periplasm) | Spermidine [extracellular space] ⇌ Spermidine [periplasm] | several | - | - | -
Succinate transport via diffusion (extracellular to periplasm) | Succinate [extracellular space] ⇌ Succinate [periplasm] | several | - | - | -
Sulfoaceate transport via diffusion (extracellular to periplasm) | Sulfoacetate [extracellular space] ⇌ Sulfoacetate [periplasm] | several | - | WP_052452449.1 or WP_094299056.1 | -
Taurine transport via diffusion (extracellular to periplasm) | Taurine [extracellular space] ⇌ Taurine [periplasm] | several | - | WP_052452449.1 or WP_094299056.1 | -
L-tryptophan transport via diffusion (extracellular to periplasm) | L-Tryptophan [extracellular space] ⇌ L-Tryptophan [periplasm] | several | - | - | -
Thiosulfate transport via diffusion (extracellular to periplasm) | Thiosulfate [extracellular space] ⇌ Thiosulfate [periplasm] | several | - | WP_052452449.1 or WP_094299056.1 | -
L-tyrosine transport via diffusion (extracellular to periplasm) | L-Tyrosine [extracellular space] ⇌ L-Tyrosine [periplasm] | several | - | - | -
Uracil transport via diffusion (extracellular to periplasm) | Uracil [extracellular space] ⇌ Uracil [periplasm] | several | - | - | -
L-valine transport via diffusion (extracellular to periplasm) | L-Valine [extracellular space] ⇌ L-Valine [periplasm] | several | - | WP_052452449.1 or WP_094299056.1 | -
Zinc (Zn+2) transport via diffusion (extracellular to periplasm) | Zinc [extracellular space] ⇌ Zinc [periplasm] | several | - | WP_052452449.1 or WP_094299056.1 | -

Genes: WP_052452449.1, WP_094299056.1, WP_040041531.1, WP_084199384.1

Subsystem: Transport, Outer Membrane Porin